Organism: Chenopodium quinoa
Source: MapMan bin assignment (MapMan store resource 546)

Genes assigned to this bin (3):
- aur62008275-ra
- aur62031034-ra
- aur62028534-ra

MapMan bin: Protein biosynthesis > organelle machinery > mitochondrial ribosome biogenesis > large ribosomal subunit proteome > component uL6m
Identifier: 17.6.1.2.6
Parent bin: Protein biosynthesis > organelle machinery > mitochondrial ribosome biogenesis > large ribosomal subunit proteome
